Organism: Fusarium oligoseptatum. Proteins placed by automatic annotation (unreviewed entries).

Sub-pathway: protoheme from protoporphyrin-IX
Step 1 of 1: protoporphyrin ferrochelatase (EC 4.98.1.1). Genes: CEP52_007088 (A0A428TPE3)
  heme b + 2 H(+) = protoporphyrin IX + Fe(2+) [RHEA:22584]

Pathway: protoheme biosynthesis (porphyrin-containing compound metabolism) in Fusarium oligoseptatum.
